One subsystem of Lactobacillus sp. Marseille-P3519 strain Marseille-P3519 (Tjmoutinho/Lactobacillus), a genome-scale metabolic model of Lactobacillus sp.: 6 reactions and 6 genes.
The model file names no subsystems; reactions are grouped by the subsystem or pathway that their identifiers have in BiGG, VMH, KEGG or MetaCyc, so a group may be only a fragment of its pathway.

- NAD + Glycerate <-> NADH + H+ + Tartronate semialdehyde in the cytosol. (R)-Glycerate:NAD+ oxidoreductase (EC 1.1.1.60), encoded by 1926284_._3_._peg_._568 or 1926284_._3_._peg_._568.
- NADP + Glycerate <-> NADPH + H+ + Tartronate semialdehyde in the cytosol. (R)-Glycerate:NADP+ oxidoreductase (EC 1.1.1.60), encoded by 1926284_._3_._peg_._568 or 1926284_._3_._peg_._568.
- ATP + CoA + Oxalate <-> PPi + AMP + Oxalyl-CoA in the cytosol. Oxalate:CoA ligase (AMP-forming) (EC 6.2.1.8), encoded by 1926284_._3_._peg_._185.
- NAD + Glycine + Tetrahydrofolate <-> NADH + CO2 + NH3 + 5-10-Methylenetetrahydrofolate in the cytosol. glycine synthase (EC 1.4.4.2, 1.8.1.4, 2.1.2.10), encoded by 1926284_._3_._peg_._526.
- 4-Hydroxy-2-oxoglutarate <-> Pyruvate + Glyoxalate in the cytosol. 4-hydroxy-2-oxoglutarate glyoxylate-lyase (pyruvate-forming) (EC 4.1.3.16, 4.1.3.42), encoded by ((1926284_._3_._peg_._1666 or 1926284_._3_._peg_._1678) and (1926284_._3_._peg_._1666 or 1926284_._3_._peg_._1678)) or (1926284_._3_._peg_._1666 or 1926284_._3_._peg_._1678).
- H+ + Hydroxypyruvate <-> CO2 + Glycolaldehyde in the cytosol. hydroxypyruvate carboxy-lyase (glycolaldehyde-forming) (EC 4.1.1.40), encoded by 1926284_._3_._peg_._1022.

Genes: 1926284_._3_._peg_._568, 1926284_._3_._peg_._185, 1926284_._3_._peg_._526, 1926284_._3_._peg_._1666, 1926284_._3_._peg_._1678, 1926284_._3_._peg_._1022

Subsystem: Glyoxylate and dicarboxylate metabolism